One subsystem of EMBL GEMs Alicyclobacillus hesperidum DSM 12489, a genome-scale metabolic model of Alicyclobacillus hesperidum DSM 12489: 3 reactions and 2 genes.
The model file names no subsystems; reactions are grouped by the subsystem or pathway that their identifiers have in BiGG, VMH, KEGG or MetaCyc, so a group may be only a fragment of its pathway.

reaction | equation | compartment | EC | gene rule | PMID
5 carboxymethyl 2 hydroxymuconate delta isomerase | 5-Carboxymethyl-2-hydroxymuconate => 5-Carboxy-2-oxohept-3-enedioate | cytosol | 5.3.3.10 | - | -
2-hydroxyhepta-2,4-diene-1,7-dioate isomerase | 2-Hydroxyhepta-2-4-dienedioate <=> 2-Oxohept-3-ene-1,7-dioate | cytosol | - | WP_074693360.1 | -
2-oxo-hept-3-ene-1,7-dioate hydratase | H2O + 2-Oxohept-3-ene-1,7-dioate => 2,4-Dihydroxyhept-2-enedioate | cytosol | 4.2.1.- | WP_074692432.1 | -

Genes: WP_074693360.1, WP_074692432.1

Subsystem: Tyrosine metabolism